Organism: Geodermatophilus ruber. Proteins placed by automatic annotation (unreviewed entries).

Member: 3-hydroxyacyl-CoA dehydrogenase (EC 1.1.1.35). Genes: SAMN04488085_106172 (A0A1I4ESK8)
  a (3S)-3-hydroxyacyl-CoA + NAD(+) = a 3-oxoacyl-CoA + NADH + H(+) [RHEA:22432]

Pathway: fatty acid beta-oxidation (lipid metabolism) in Geodermatophilus ruber.
